Galactose metabolism in Syntrophomonas wolfei subsp. wolfei str. Goettingen G311

Class: Carbohydrate metabolism. Proteins placed by automatic annotation (unreviewed entries).

Other members. Genes: Swol_0522 (Q0AZJ8)
